L-isoleucine biosynthesis in Armillaria ostoyae

Class: Amino-acid biosynthesis. Proteins placed by automatic annotation (unreviewed entries).

Sub-pathway: 2-oxobutanoate from L-threonine
Step 1 of 1: threonine ammonia-lyase (EC 4.3.1.19). Genes: ARMOST_00967 (A0A284QMN4)
  L-threonine = 2-oxobutanoate + NH4(+) [RHEA:22108]

Sub-pathway: L-isoleucine from 2-oxobutanoate
Step 1 of 4: acetolactate synthase (EC 2.2.1.6). Genes: ARMOST_15708 (A0A284RU91)
  2 pyruvate + H(+) = (2S)-2-acetolactate + CO2 [RHEA:25249]
Step 2 of 4: ketol-acid reductoisomerase (NADP(+)) (EC 1.1.1.86); ketol-acid reductoisomerase [NAD(P)(+)] (EC 1.1.1.383). Genes: ARMOST_03262 (A0A284QU80)
  (2R)-2,3-dihydroxy-3-methylbutanoate + NADP(+) = (2S)-2-acetolactate + NADPH + H(+) [RHEA:22068]
  (2R,3R)-2,3-dihydroxy-3-methylpentanoate + NADP(+) = (S)-2-ethyl-2-hydroxy-3-oxobutanoate + NADPH + H(+) [RHEA:13493]
Step 3 of 4: dihydroxy-acid dehydratase (EC 4.2.1.9). Genes: ARMOST_11090 (A0A284RG63)
  (2R,3R)-2,3-dihydroxy-3-methylpentanoate = (S)-3-methyl-2-oxopentanoate + H2O [RHEA:27694]
  (2R)-2,3-dihydroxy-3-methylbutanoate = 3-methyl-2-oxobutanoate + H2O [RHEA:24809]

Not placed at a step:
Other members. Genes: ARMOST_00527 (A0A284QLD4)
